Organism: Candida viswanathii. Proteins placed by automatic annotation (unreviewed entries).

Sub-pathway: chorismate from D-erythrose 4-phosphate and phosphoenolpyruvate
Step 6 of 7: 3-phosphoshikimate 1-carboxyvinyltransferase (EC 2.5.1.19); 3-dehydroquinate synthase (EC 4.2.3.4); 3-dehydroquinate dehydratase (EC 4.2.1.10); shikimate dehydrogenase (NADP(+)) (EC 1.1.1.25); shikimate kinase (EC 2.7.1.71). Genes: ARO1 (Cantr_07082, A0A367Y0W7)
  3-phosphoshikimate + phosphoenolpyruvate = 5-O-(1-carboxyvinyl)-3-phosphoshikimate + phosphate [RHEA:21256]
  7-phospho-2-dehydro-3-deoxy-D-arabino-heptonate = 3-dehydroquinate + phosphate [RHEA:21968]
  3-dehydroquinate = 3-dehydroshikimate + H2O [RHEA:21096]
  shikimate + NADP(+) = 3-dehydroshikimate + NADPH + H(+) [RHEA:17737]
  shikimate + ATP = 3-phosphoshikimate + ADP + H(+) [RHEA:13121]
Step 7 of 7: chorismate synthase (EC 4.2.3.5). Genes: ARO2_1 (Cantr_06559, A0A367XW81), ARO2_0 (Cantr_01501, A0A367YJK1)
  5-O-(1-carboxyvinyl)-3-phosphoshikimate = chorismate + phosphate [RHEA:21020]

Pathway: chorismate biosynthesis (metabolic intermediate biosynthesis) in Candida viswanathii.
